Pathway: Bacterial secretion system - Spirosoma linguale
KEGG pathway sli03070
Organism: Spirosoma linguale (Prokaryotes > Bacteria > Bacteroidota > Spirosoma)
The steps and any description are KEGG's general ones. This genome's genes are matched to them by orthology.
Class: Environmental Information Processing > Membrane transport

Genes:
  Slin_0462: outer membrane efflux protein [K12340]
  Slin_1203: outer membrane efflux protein [K12340]
  Slin_1841: Outer membrane protein-like protein [K12340]
  Slin_2351: Outer membrane protein-like protein [K12340]
  Slin_2362: outer membrane efflux protein [K12340]
  Slin_2559: outer membrane efflux protein [K12340]
  Slin_2617: outer membrane efflux protein [K12340]
  Slin_2692: outer membrane efflux protein [K12340]
  Slin_2819: outer membrane efflux protein [K12340]
  Slin_3233: outer membrane efflux protein [K12340]
  Slin_3719: outer membrane efflux protein [K12340]
  Slin_4412: outer membrane efflux protein [K12340]
  Slin_4492: outer membrane efflux protein [K12340]
  Slin_4543: outer membrane efflux protein [K12340]
  Slin_5506: outer membrane efflux protein [K12340]
  Slin_6010: outer membrane efflux protein [K12340]
  Slin_5169: protein-export membrane protein SecD [K12257]
  Slin_4483: preprotein translocase, SecE subunit [K03073]
  Slin_0987: preprotein translocase, SecG subunit [K03075]
  Slin_5767: preprotein translocase, SecY subunit [K03076]
  Slin_6327: preprotein translocase, YajC subunit [K03210]
  Slin_2014: membrane protein insertase, YidC/Oxa1 family [K03217]
  Slin_4938: preprotein translocase, SecA subunit [K03070; EC 7.4.2.8]
  Slin_5354: signal recognition particle-docking protein FtsY [K03110]
  Slin_4758: signal recognition particle protein [K03106; EC 3.6.5.4]
  Slin_4498: twin-arginine translocation protein, TatA/E family subunit [K03116]
  Slin_4969: Sec-independent protein translocase, TatC subunit [K03118]
